A KEGG organism pathway
Organism: Halomonas halophila (Prokaryotes > Bacteria > other Gammaproteobacteria > Halomonas)
Projected from a reference pathway through KEGG orthologs, so not all of it need apply to this organism.

## Reactions
- L-Methionine => S-Adenosyl-L-methionine. Orthophosphate + Diphosphate + S-Adenosyl-L-methionine <=> ATP + L-Methionine + H2O (R00177, EC 2.5.1.6). Catalysed by S-adenosylmethionine synthetase: metK (QWG60_01240).
- 3-Dehydroshikimate => 3,5-Dehydroshikimate. 3-Dehydroshikimate + NADP+ <=> 3,5-Dehydroshikimate + NADPH + H+ (R12885, EC 1.1.1.25). Catalysed by shikimate dehydrogenase: aroE (QWG60_02155).

Name of this pathway: Biosynthesis of various plant secondary metabolites - Halomonas halophila
KEGG pathway hhao00999
Class: Metabolism > Biosynthesis of other secondary metabolites
